# Chromatin organisation > nucleosome remodeling > SWR1 chromatin remodeling complex > SWR1/NuA4-complexes shared module > component ARP4

Organism: Anthoceros agrestis
Source: MapMan bin assignment (PLAZA 5.0)

Genes assigned to this bin (1):
- AagrBONN_evm.TU.Sc2ySwM_228.3208

Identifier: 12.4.4.7.1
Parent bin: Chromatin organisation > nucleosome remodeling > SWR1 chromatin remodeling complex > SWR1/NuA4-complexes shared module
